Organism: Hordeum vulgare
Source: MapMan bin assignment (PLAZA 5.0)

Genes assigned to this bin (3):
- Horvu_MOREX_2H01G386900
- Horvu_MOREX_2H01G465300
- Horvu_MOREX_4H01G513500

MapMan bin: Protein homeostasis > ubiquitin-proteasome system > 26S proteasome > 19S regulatory particle > non-ATPase components > regulatory component RPN6
Identifier: 19.2.5.2.2.5
Parent bin: Protein homeostasis > ubiquitin-proteasome system > 26S proteasome > 19S regulatory particle > non-ATPase components
